Fatty acid elongation in Delftia sp. (strain Cs1-4)
Subsystem of Path2Models BMID000000141343, a genome-scale metabolic model of Delftia sp. (strain Cs1-4). It holds 25 reactions and 50 genes.
The model assigns no subsystems; reactions are grouped by the KEGG pathway of their KEGG reaction, so a group may be only a fragment of its pathway. Arrows are two-way because the pipeline did not curate directions.

reaction | equation | compartment | EC | gene rule | PMID
MNXR343_i: butanoyl-CoA:acetyl-CoA C-butanoyltransferase | CoA + 3-oxohexanoyl-CoA <-> acetyl-CoA(4-) + butanoyl-CoA | intracellular | 2.3.1.155, 2.3.1.16, 2.3.1.9 | DelCs14_0027 or DelCs14_0195 or DelCs14_0604 or DelCs14_2037 or DelCs14_2207 or DelCs14_3198 or DelCs14_3455 or DelCs14_3717 or DelCs14_5118 or DelCs14_5173 | -
MNXR344_i: Hexanoyl-CoA:acetyl-CoA C-acyltransferase | CoA + 3-oxooctanoyl-CoA <-> acetyl-CoA(4-) + hexanoyl-CoA | intracellular | 2.3.1.155, 2.3.1.16, 2.3.1.9 | DelCs14_5173 | -
MNXR345_i: Octanoyl-CoA:acetyl-CoA C-acyltransferase | CoA + 3-oxodecanoyl-CoA <-> acetyl-CoA(4-) + octanoyl-CoA(4-) | intracellular | 2.3.1.155, 2.3.1.16, 2.3.1.9 | DelCs14_5173 | -
MNXR346_i: Decanoyl-CoA:acetyl-CoA C-acyltransferase | CoA + 3-oxolauroyl-CoA <-> acetyl-CoA(4-) + decanoyl-CoA | intracellular | 2.3.1.155, 2.3.1.16, 2.3.1.9 | DelCs14_5173 | -
MNXR347_i: Lauroyl-CoA:acetyl-CoA C-acyltransferase | CoA + 3-oxotetradecanoyl-CoA <-> acetyl-CoA(4-) + lauroyl-CoA(4-) | intracellular | 2.3.1.155, 2.3.1.16, 2.3.1.9 | DelCs14_5173 | -
MNXR348_i: myristoyl-CoA:acetylCoA C-myristoyltransferase | CoA + 3-oxopalmitoyl-CoA(4-) <-> acetyl-CoA(4-) + myristoyl-CoA(4-) | intracellular | 2.3.1.155, 2.3.1.16, 2.3.1.9 | DelCs14_5173 | -
MNXR15513_i: trans-Tetradec-2-enoyl-CoA reductase | H(+) + NADPH + trans-tetradec-2-enoyl-CoA <-> myristoyl-CoA(4-) + NADP(+) | intracellular | 1.3.1.38, 1.3.1.8 | DelCs14_0201 or DelCs14_2027 or DelCs14_2335 or DelCs14_3126 or DelCs14_3484 or DelCs14_5831 | -
MNXR14765_i: hexadecanoyl-CoA:NADP+ trans-2-oxidoreductase | H(+) + (E)-hexadec-2-enoyl-CoA + NADPH <-> NADP(+) + palmitoyl-CoA | intracellular | 1.3.1.38, 1.3.1.8 | DelCs14_0201 or DelCs14_2027 or DelCs14_2335 or DelCs14_3126 or DelCs14_3484 or DelCs14_5831 | -
MNXR15466_i: trans-Dodec-2-enoyl-CoA reductase | H(+) + NADPH + trans-dodec-2-enoyl-CoA(4-) <-> lauroyl-CoA(4-) + NADP(+) | intracellular | 1.3.1.38, 1.3.1.8 | DelCs14_0201 or DelCs14_2027 or DelCs14_2335 or DelCs14_3126 or DelCs14_3484 or DelCs14_5831 | -
MNXR15771_i: trans-Dec-2-enoyl-CoA reductase | H(+) + trans-dec-2-enoyl-CoA + NADPH <-> decanoyl-CoA + NADP(+) | intracellular | 1.3.1.38, 1.3.1.8 | DelCs14_0201 or DelCs14_2027 or DelCs14_2335 or DelCs14_3126 or DelCs14_3484 or DelCs14_5831 | -
MNXR11079_i: trans-Oct-2-enoyl-CoA reductase | H(+) + NADPH + trans-oct-2-enoyl-CoA <-> octanoyl-CoA(4-) + NADP(+) | intracellular | 1.3.1.38, 1.3.1.8 | DelCs14_0201 or DelCs14_2027 or DelCs14_2335 or DelCs14_3126 or DelCs14_3484 or DelCs14_5831 | -
MNXR11078_i: trans-Hex-2-enoyl-CoA reductase | H(+) + NADPH + trans-hex-2-enoyl-CoA <-> NADP(+) + hexanoyl-CoA | intracellular | 1.3.1.38, 1.3.1.8 | DelCs14_0201 or DelCs14_2027 or DelCs14_2335 or DelCs14_3126 or DelCs14_3454 or DelCs14_3484 or DelCs14_5831 | -
MNXR1988_i: Palmitoyl-CoA hydrolase | H2O + palmitoyl-CoA <-> H(+) + palmitate + CoA | intracellular | 3.1.2.2, 3.1.2.22 | DelCs14_5165 or DelCs14_2767 or DelCs14_0029 or DelCs14_3067 or DelCs14_3549 or DelCs14_5355 or DelCs14_5449 or DelCs14_5581 or DelCs14_5598 | -
MNXR2901_i: (S)-hydroxyhexanoyl-CoA:NAD+ oxidoreductase | H(+) + NADH(2-) + 3-oxohexanoyl-CoA <-> (S)-3-hydroxyhexanoyl-CoA + NAD(+) | intracellular | 1.1.1.211, 1.1.1.35 | DelCs14_3456 or DelCs14_5119 or DelCs14_5174 | -
MNXR1866_i: (S)-Hydroxyhexanoyl-CoA hydro-lyase | H2O + trans-hex-2-enoyl-CoA <-> (S)-3-hydroxyhexanoyl-CoA | intracellular | 4.2.1.-, 4.2.1.17, 4.2.1.74 | DelCs14_5001 | -
MNXR2902_i: (S)-hydroxyoctanoyl-CoA:NAD+ oxidoreductase | H(+) + NADH(2-) + 3-oxooctanoyl-CoA <-> (S)-3-hydroxyoctanoyl-CoA + NAD(+) | intracellular | 1.1.1.211, 1.1.1.35 | DelCs14_3456 or DelCs14_5119 or DelCs14_5174 | -
MNXR1867_i: (S)-Hydroxyoctanoyl-CoA hydro-lyase | H2O + trans-oct-2-enoyl-CoA <-> (S)-3-hydroxyoctanoyl-CoA | intracellular | 4.2.1.17, 4.2.1.74 | DelCs14_5001 | -
MNXR2903_i: (S)-hydroxydecanoyl-CoA:NAD+ oxidoreductase | H(+) + NADH(2-) + 3-oxodecanoyl-CoA <-> (S)-3-hydroxydecanoyl-CoA + NAD(+) | intracellular | 1.1.1.211, 1.1.1.35 | DelCs14_3456 or DelCs14_5119 or DelCs14_5174 | -
MNXR1868_i: (S)-Hydroxydecanoyl-CoA hydro-lyase | H2O + trans-dec-2-enoyl-CoA <-> (S)-3-hydroxydecanoyl-CoA | intracellular | 4.2.1.17, 4.2.1.74 | DelCs14_5001 or MetaCyc_GH2F_89_MONOMER or MetaCyc_GH2F_197_MONOMER or MetaCyc_GH2F_519_MONOMER or MetaCyc_GH2F_637_MONOMER or MetaCyc_GH2F_1753_MONOMER or MetaCyc_GH2F_2057_MONOMER or MetaCyc_GH2F_2064_MONOMER or MetaCyc_GH2F_2381_MONOMER or MetaCyc_GH2F_3100_MONOMER or MetaCyc_GH2F_3774_MONOMER or MetaCyc_GH2F_3777_MONOMER or MetaCyc_GH2F_4051_MONOMER or MetaCyc_GH2F_4061_MONOMER or MetaCyc_GH2F_4343_MONOMER or MetaCyc_GH2F_4961_MONOMER or MetaCyc_GH2F_5081_MONOMER or MetaCyc_GH2F_5197_MONOMER or MetaCyc_GH2F_5252_MONOMER or MetaCyc_GH2F_5401_MONOMER or MetaCyc_GH2F_5816_MONOMER | -
MNXR2904_i: (S)-3-hydroxydodecanoyl-CoA:NAD+ oxidoreductase | H(+) + NADH(2-) + 3-oxolauroyl-CoA <-> (S)-3-hydroxylauroyl-CoA + NAD(+) | intracellular | 1.1.1.211, 1.1.1.35 | DelCs14_3456 or DelCs14_5119 or DelCs14_5174 | -
MNXR1869_i: (S)-3-Hydroxydodecanoyl-CoA hydro-lyase | H2O + trans-dodec-2-enoyl-CoA(4-) <-> (S)-3-hydroxylauroyl-CoA | intracellular | 4.2.1.17, 4.2.1.74 | DelCs14_5001 | -
MNXR2905_i: (S)-3-Hydroxytetradecanoyl-CoA:NAD+ oxidoreductase | H(+) + NADH(2-) + 3-oxotetradecanoyl-CoA <-> (S)-3-hydroxytetradecanoyl-CoA + NAD(+) | intracellular | 1.1.1.211, 1.1.1.35 | DelCs14_3456 or DelCs14_5119 or DelCs14_5174 | -
MNXR1870_i: (S)-3-Hydroxytetradecanoyl-CoA hydro-lyase | H2O + trans-tetradec-2-enoyl-CoA <-> (S)-3-hydroxytetradecanoyl-CoA | intracellular | 4.2.1.17, 4.2.1.74 | DelCs14_5001 | -
MNXR2906_i: (S)-3-Hydroxyhexadecanoyl-CoA:NAD+ oxidoreductase | H(+) + NADH(2-) + 3-oxopalmitoyl-CoA(4-) <-> NAD(+) + (S)-3-hydroxypalmitoyl-CoA | intracellular | 1.1.1.211, 1.1.1.35 | DelCs14_3456 or DelCs14_5119 or DelCs14_5174 | -
MNXR1871_i: (S)-3-Hydroxyhexadecanoyl-CoA hydro-lyase | H2O + (E)-hexadec-2-enoyl-CoA <-> (S)-3-hydroxypalmitoyl-CoA | intracellular | 4.2.1.17, 4.2.1.74 | DelCs14_5001 | -

Genes: DelCs14_0027, DelCs14_0195, DelCs14_0604, DelCs14_2037, DelCs14_2207, DelCs14_3198, DelCs14_3455, DelCs14_3717, DelCs14_5118, DelCs14_5173, DelCs14_3456, DelCs14_5119, DelCs14_5174, DelCs14_5001, MetaCyc_GH2F_89_MONOMER, MetaCyc_GH2F_197_MONOMER, MetaCyc_GH2F_519_MONOMER, MetaCyc_GH2F_637_MONOMER, MetaCyc_GH2F_1753_MONOMER, MetaCyc_GH2F_2057_MONOMER, MetaCyc_GH2F_2064_MONOMER, MetaCyc_GH2F_2381_MONOMER, MetaCyc_GH2F_3100_MONOMER, MetaCyc_GH2F_3774_MONOMER, MetaCyc_GH2F_3777_MONOMER, MetaCyc_GH2F_4051_MONOMER, MetaCyc_GH2F_4061_MONOMER, MetaCyc_GH2F_4343_MONOMER, MetaCyc_GH2F_4961_MONOMER, MetaCyc_GH2F_5081_MONOMER, MetaCyc_GH2F_5197_MONOMER, MetaCyc_GH2F_5252_MONOMER, MetaCyc_GH2F_5401_MONOMER, MetaCyc_GH2F_5816_MONOMER, DelCs14_5165, DelCs14_2767, DelCs14_0029, DelCs14_3067, DelCs14_3549, DelCs14_5355, DelCs14_5449, DelCs14_5581, DelCs14_5598, DelCs14_0201, DelCs14_2027, DelCs14_2335, DelCs14_3126, DelCs14_3484, DelCs14_5831, DelCs14_3454